Organism: Avena sativa

Inferred computationally, by protein orthology, from the curated rice pathway; names of forms and residue numbers follow that pathway's proteins.

Steps, following the curated links (steps without a link are placed after those that make their inputs):

1. Tyrosine aminotransferase
L-Tyr + 2OG -> L-Glu + HPP
Location: cytosol
Enzyme or catalyst: Homologues of aminotransferase / tyrosine transaminase, L-tyrosine:2-oxoglutarate transaminase activity (EC 2.6.1.5)
Where:
  L-Tyr = L-tyrosine zwitterion
  2OG = 2-oxoglutarate(2-)
  L-Glu = L-glutamate(1-)
  HPP = 3-(4-hydroxyphenyl)pyruvate
  Homologues of aminotransferase / tyrosine transaminase = any of AVESA.00001b.r3.6Cg0000810, AVESA.00001b.r3.6Dg0001492, AVESA.00001b.r3.6Ag0001800
Next: step 2

2. Conversion of HPP to HGTA
HPP + O2 -> CO2 + HGTA
Location: cytosol
Enzyme or catalyst: Homologues of 4-hydroxylphenyl pyruvate dehydrogenase/glyoxalase family protein, 4-hydroxyphenylpyruvate dioxygenase activity (EC 1.13.11.27)
Where:
  HGTA = homogentisate
  Homologues of 4-hydroxylphenyl pyruvate dehydrogenase/glyoxalase family protein = any of AVESA.00001b.r3.2Dg0000047, AVESA.00001b.r3.6Ag0002092, AVESA.00001b.r3.2Dg0000992, AVESA.00001b.r3.4Cg0000805, AVESA.00001b.r3.6Ag0000085
Next: step 3
Leads on, in another pathway, to: Conversion of HGTA to MPBQ

3. Homogentisate 1,2-dioxygenase
O2 + HGTA -> 4MAA
Location: cytosol
Enzyme or catalyst: Homologues of homogentisate 1,2-dioxygenase, homogentisate 1,2-dioxygenase activity (EC 1.13.11.5)
Where:
  4MAA = 4-maleylacetoacetate
  Homologues of homogentisate 1,2-dioxygenase = any of AVESA.00001b.r3.7Dg0003596, AVESA.00001b.r3.5Cg0003404, AVESA.00001b.r3.7Ag0000542
Next: step 4

4. Maleylacetoacetate isomerase
4MAA -> 4FAA
Location: cytosol
Enzyme or catalyst: maleylacetoacetate isomerase, maleylacetoacetate isomerase activity (EC 5.2.1.2)
Where:
  4FAA = 4-fumarylacetoacetate(2-)
  maleylacetoacetate isomerase = any of Homologues of glutathione S-transferase / maleylacetoacetate isomerase, Homologues of glutathione S-transferase/ maleylacetoacetate isomerase
  Homologues of glutathione S-transferase / maleylacetoacetate isomerase = any of AVESA.00001b.r3.5Cg0000070, AVESA.00001b.r3.7Dg0000528
  Homologues of glutathione S-transferase/ maleylacetoacetate isomerase = any of AVESA.00001b.r3.6Dg0001311, AVESA.00001b.r3.6Cg0000621, AVESA.00001b.r3.6Ag0001631
Next: step 5

5. Fumarylacetoacetase
H2O + 4FAA -> fumarate + ACA
Location: mitochondrion
Enzyme or catalyst: Homologues of fumarylacetoacetase, fumarylacetoacetase activity (EC 3.7.1.2)
Where:
  fumarate = fumaric acid
  ACA = acetoacetic acid
  Homologues of fumarylacetoacetase = any of AVESA.00001b.r3.4Ag0000944, AVESA.00001b.r3.4Dg0001299

6. Tyrosine aminotransferase
L-Tyr [plastid] + 2OG [plastid stroma] -> L-Glu [plastid stroma] + p-hydroxyphenylpyruvate [plastid]
Enzyme or catalyst: Homologues of transaminase / tyrosine transaminase [plastid], L-tyrosine:2-oxoglutarate transaminase activity (EC 2.6.1.5)
Where:
  p-hydroxyphenylpyruvate = 4-hydroxyphenylpyruvic acid
  Homologues of transaminase / tyrosine transaminase = any of AVESA.00001b.r3.1Ag0003106, AVESA.00001b.r3.4Cg0003347, AVESA.00001b.r3.1Dg0001610, AVESA.00001b.r3.1Ag0001581

Participating genes (22): AVESA.00001b.r3.1Ag0001581, AVESA.00001b.r3.1Ag0003106, AVESA.00001b.r3.1Dg0001610, AVESA.00001b.r3.2Dg0000047, AVESA.00001b.r3.2Dg0000992, AVESA.00001b.r3.4Ag0000944, AVESA.00001b.r3.4Cg0000805, AVESA.00001b.r3.4Cg0003347, AVESA.00001b.r3.4Dg0001299, AVESA.00001b.r3.5Cg0000070, AVESA.00001b.r3.5Cg0003404, AVESA.00001b.r3.6Ag0000085, AVESA.00001b.r3.6Ag0001631, AVESA.00001b.r3.6Ag0001800, AVESA.00001b.r3.6Ag0002092, AVESA.00001b.r3.6Cg0000621, AVESA.00001b.r3.6Cg0000810, AVESA.00001b.r3.6Dg0001311, AVESA.00001b.r3.6Dg0001492, AVESA.00001b.r3.7Ag0000542, AVESA.00001b.r3.7Dg0000528, AVESA.00001b.r3.7Dg0003596

Pathway: tyrosine degradation I
Plant Reactome R-ASA-1119506

Parent pathway: Amino acid catabolism